Organism: Berryella intestinalis 68-1-3, genome GCF_000814825.1 (Actinomycetota); 20 of 21 orthologous groups of one pathway present.

- RpsA, Ribosomal protein S1 (COG0539): JI75_RS08210 (WP_039690106.1, 413 aa)
- RpsB, Ribosomal protein S2 (COG0052): JI75_RS01655 (WP_039688243.1, 257 aa)
- RpsC, Ribosomal protein S3 (COG0092): JI75_RS02975 (WP_039688640.1, 241 aa)
- RpsD, Ribosomal protein S4 or related protein (COG0522): JI75_RS06885 (WP_039689778.1, 197 aa)
- RpsE, Ribosomal protein S5 (COG0098): JI75_RS03030 (WP_039688664.1, 175 aa)
- RpsF, Ribosomal protein S6 (COG0360): JI75_RS00110 (WP_039687834.1, 97 aa)
- RpsG, Ribosomal protein S7 (COG0049): JI75_RS02915 (WP_039688619.1, 156 aa)
- RpsH, Ribosomal protein S8 (COG0096): JI75_RS03015 (WP_039688657.1, 132 aa)
- RpsI, Ribosomal protein S9 (COG0103): JI75_RS00530 (WP_039687964.1, 130 aa)
- RpsJ, Ribosomal protein S10 (COG0051): JI75_RS02925 (WP_006361610.1, 102 aa)
- RpsK, Ribosomal protein S11 (COG0100): JI75_RS06890 (WP_039689780.1, 132 aa)
- RpsL, Ribosomal protein S12 (COG0048): JI75_RS02910 (WP_039688617.1, 123 aa)
- RpsM, Ribosomal protein S13 (COG0099): JI75_RS06895 (WP_039689782.1, 122 aa)
- RpsN, Ribosomal protein S14 (COG0199): JI75_RS03010 (WP_039688654.1, 61 aa)
- RpsO, Ribosomal protein S15P/S13E (COG0184): JI75_RS03915 (WP_082019742.1, 95 aa)
- RpsP, Ribosomal protein S16 (COG0228): JI75_RS03220 (WP_039688722.1, 80 aa)
- RpsQ, Ribosomal protein S17 (COG0186): JI75_RS02990 (WP_039688646.1, 86 aa)
- RpsR, Ribosomal protein S18 (COG0238): JI75_RS00120 (WP_039687838.1, 86 aa)
- RpsS, Ribosomal protein S19 (COG0185): JI75_RS02965 (WP_039688637.1, 90 aa)
- RpsT, Ribosomal protein S20 (COG0268): JI75_RS03840 (WP_039688893.1, 167 aa)
Not found in this genome: RpsU (COG0828)

Pathway or system: Ribosome 30S subunit.
